Organism: Spirodela polyrhiza
Source: MapMan bin assignment (MapMan store resource 545)

Genes assigned to this bin (1):
- spipo21g0022000

MapMan bin: Protein biosynthesis > translation initiation > eIF2A-eIF5B initiator tRNA carrier complex > Met-tRNA positioning component eIF5B
Identifier: 17.3.3.2
Parent bin: Protein biosynthesis > translation initiation > eIF2A-eIF5B initiator tRNA carrier complex
